Phosphatidylinositol phosphate biosynthesis in Eudyptes filholi

Class: Phospholipid metabolism. Proteins placed by automatic annotation (unreviewed entries).

Member: phosphatidylinositol-4,5-bisphosphate 3-kinase (EC 2.7.1.153); non-specific serine/threonine protein kinase (EC 2.7.11.1); phosphatidylinositol 3-kinase (EC 2.7.1.137); phosphatidylinositol-4-phosphate 3-kinase (EC 2.7.1.154). Genes: PIK3CG (FQV13_0012137, A0A8K0BY72)
  a 1,2-diacyl-sn-glycero-3-phospho-(1D-myo-inositol-4,5-bisphosphate) + ATP = a 1,2-diacyl-sn-glycero-3-phospho-(1D-myo-inositol-3,4,5-trisphosphate) + ADP + H(+) [RHEA:21292]
  L-seryl-[protein] + ATP = O-phospho-L-seryl-[protein] + ADP + H(+) [RHEA:17989]
  a 1,2-diacyl-sn-glycero-3-phospho-(1D-myo-inositol) + ATP = a 1,2-diacyl-sn-glycero-3-phospho-(1D-myo-inositol-3-phosphate) + ADP + H(+) [RHEA:12709]
  a 1,2-diacyl-sn-glycero-3-phospho-(1D-myo-inositol 4-phosphate) + ATP = a 1,2-diacyl-sn-glycero-3-phospho-(1D-myo-inositol-3,4-bisphosphate) + ADP + H(+) [RHEA:18373]
Member: phosphatidylinositol-4,5-bisphosphate 3-kinase (EC 2.7.1.153); phosphatidylinositol 3-kinase (EC 2.7.1.137). Genes: Pik3cd (FQV13_0011612, A0A8K0BWF3)
  a 1,2-diacyl-sn-glycero-3-phospho-(1D-myo-inositol-4,5-bisphosphate) + ATP = a 1,2-diacyl-sn-glycero-3-phospho-(1D-myo-inositol-3,4,5-trisphosphate) + ADP + H(+) [RHEA:21292]
  1-octadecanoyl-2-(5Z,8Z,11Z,14Z)-eicosatetraenoyl-sn-glycero-3-phospho-1D-myo-inositol 4,5-bisphosphate + ATP = 1-octadecanoyl-2-(5Z,8Z,11Z,14Z-eicosatetraenoyl)-sn-glycero-3-phospho-(1D-myo-inositol 3,4,5-triphosphate) + ADP + H(+) [RHEA:43396]
  a 1,2-diacyl-sn-glycero-3-phospho-(1D-myo-inositol) + ATP = a 1,2-diacyl-sn-glycero-3-phospho-(1D-myo-inositol-3-phosphate) + ADP + H(+) [RHEA:12709]
